DNA damage response > base excision repair (BER) > apurinic/apyrimidinic (AP) endonuclease activities > AP-endonuclease (APE2)
Durio zibethinus, MapMan bin assignment (PLAZA 5.0)

Identifier: 14.5.10.2
Parent bin: DNA damage response > base excision repair (BER) > apurinic/apyrimidinic (AP) endonuclease activities

Genes assigned to this bin (1):
- Duzib147G1641
